Pathway: N-Glycan biosynthesis - Scedosporium apiospermum
KEGG pathway sapo00510
Organism: Scedosporium apiospermum (Eukaryotes > Fungi > Ascomycetes > Sordariomycetes)
Genes are placed on KEGG's reference pathway by orthology. The organism may not use every step.
Class: Metabolism > Glycan biosynthesis and metabolism

N-glycan precursor trimming (module M00073, complete in this genome)
(1) (Glc)3 (GlcNAc)2 (Man)9 (Asn)1 => (Glc)2 (GlcNAc)2 (Man)9 (Asn)1. H2O + G00009 <=> beta-D-Glucose + G00171 (R05979, EC 3.2.1.106). Catalysed by mannosyl-oligosaccharide glucosidase: SAPIO_CDS3042, SAPIO_CDS6484.
(2) (Glc)2 (GlcNAc)2 (Man)9 (Asn)1 => (Glc)1 (GlcNAc)2 (Man)9 (Asn)1. H2O + G00171 <=> D-Glucose + G00010 (R05980, EC 3.2.1.207). Catalysed by mannosyl-oligosaccharide alpha-1,3-glucosidase: SAPIO_CDS8846.
(3) (Glc)1 (GlcNAc)2 (Man)9 (Asn)1 => (GlcNAc)2 (Man)9 (Asn)1. H2O + G00010 <=> D-Glucose + G00011 (R05981, EC 3.2.1.207). Catalysed by mannosyl-oligosaccharide alpha-1,3-glucosidase: SAPIO_CDS8846.
(4) (GlcNAc)2 (Man)9 (Asn)1 => (GlcNAc)2 (Man)8 (Asn)1. H2O + G00011 <=> D-Mannose + G10694 (R06722, EC 3.2.1.209). Catalysed by endoplasmic reticulum Man9GlcNAc2 1,2-alpha-mannosidase: SAPIO_CDS3217.
(5) (GlcNAc)2 (Man)8 (Asn)1 => (GlcNAc)2 (Man)5 (Asn)1. G10694 + 3 H2O <=> G00012 + 3 D-Mannose (R12479, EC 3.2.1.113). Catalysed by mannosyl-oligosaccharide alpha-1,2-mannosidase: SAPIO_CDS5444, SAPIO_CDS4402, SAPIO_CDS10803, SAPIO_CDS2043.

N-glycan precursor biosynthesis (module M00055, partly present)
(1) Dolichyl phosphate => N-Acetyl-D-glucosaminyldiphosphodolichol. UDP-N-acetyl-alpha-D-glucosamine + Dolichyl phosphate <=> UMP + N-Acetyl-D-glucosaminyldiphosphodolichol (R05969, EC 2.7.8.15). Catalysed by UDP-N-acetylglucosamine--dolichyl-phosphate N-acetylglucosaminephosphotransferase: SAPIO_CDS7037.
(2) N-Acetyl-D-glucosaminyldiphosphodolichol => N,N'-Chitobiosyldiphosphodolichol. Reaction R05970. No gene is listed for this step.
(3) N,N'-Chitobiosyldiphosphodolichol => (GlcNAc)2 (Man)1 (PP-Dol)1. GDP-D-mannose + N,N'-Chitobiosyldiphosphodolichol <=> GDP + G00003 (R05972, EC 2.4.1.142). Catalysed by beta-1,4-mannosyltransferase: SAPIO_CDS8446.
(4) (GlcNAc)2 (Man)1 (PP-Dol)1 => (GlcNAc)2 (Man)2 (PP-Dol)1. GDP-D-mannose + G00003 <=> GDP + G00004 (R05973, EC 2.4.1.132). Catalysed by alpha-1,3/alpha-1,6-mannosyltransferase: SAPIO_CDS1116.
(5) (GlcNAc)2 (Man)2 (PP-Dol)1 => (GlcNAc)2 (Man)3 (PP-Dol)1. GDP-D-mannose + G00004 <=> GDP + G00005 (R06238, EC 2.4.1.257). Catalysed by alpha-1,3/alpha-1,6-mannosyltransferase: SAPIO_CDS1116.
(6) (GlcNAc)2 (Man)3 (PP-Dol)1 => (GlcNAc)2 (Man)4 (PP-Dol)1. G00005 + GDP-D-mannose <=> G10526 + GDP (R06127, EC 2.4.1.131). Catalysed by alpha-1,2-mannosyltransferase: SAPIO_CDS6025.
(7) (GlcNAc)2 (Man)4 (PP-Dol)1 => (GlcNAc)2 (Man)5 (PP-Dol)1. G10526 + GDP-D-mannose <=> G00006 + GDP (R06128, EC 2.4.1.131). Catalysed by alpha-1,2-mannosyltransferase: SAPIO_CDS6025.
(8) (GlcNAc)2 (Man)5 (PP-Dol)1 => (GlcNAc)2 (Man)6 (PP-Dol)1. Dolichyl phosphate D-mannose + G00006 <=> Dolichyl phosphate + G10595 (R06258, EC 2.4.1.258). Catalysed by alpha-1,3-mannosyltransferase: SAPIO_CDS7572.
(9) (GlcNAc)2 (Man)6 (PP-Dol)1 => (GlcNAc)2 (Man)7 (PP-Dol)1. Dolichyl phosphate D-mannose + G10595 <=> Dolichyl phosphate + G10596 (R06259, EC 2.4.1.259). Catalysed by alpha-1,2-mannosyltransferase: SAPIO_CDS8438.
(10) (GlcNAc)2 (Man)7 (PP-Dol)1 => (GlcNAc)2 (Man)8 (PP-Dol)1. Dolichyl phosphate D-mannose + G10596 <=> Dolichyl phosphate + G10597 (R06260, EC 2.4.1.260). Catalysed by alpha-1,6-mannosyltransferase: SAPIO_CDS0782.
(11) (GlcNAc)2 (Man)8 (PP-Dol)1 => (GlcNAc)2 (Man)9 (PP-Dol)1. Dolichyl phosphate D-mannose + G10597 <=> Dolichyl phosphate + G00007 (R06261, EC 2.4.1.261). Catalysed by alpha-1,2-mannosyltransferase: SAPIO_CDS8438.
(12) From the substrate of step 1: Dolichyl phosphate => Dolichyl beta-D-glucosyl phosphate. UDP-glucose + Dolichyl phosphate <=> UDP + Dolichyl beta-D-glucosyl phosphate (R01005, EC 2.4.1.117). Catalysed by dolichyl-phosphate beta-glucosyltransferase: SAPIO_CDS7172.
(13) Dolichyl beta-D-glucosyl phosphate + (GlcNAc)2 (Man)9 (PP-Dol)1 => (Glc)1 (GlcNAc)2 (Man)9 (PP-Dol)1. Dolichyl D-glucosyl phosphate + G00007 <=> Dolichyl phosphate + G10598 (R06262, EC 2.4.1.267). Catalysed by alpha-1,3-glucosyltransferase: SAPIO_CDS6781.
(14) (Glc)1 (GlcNAc)2 (Man)9 (PP-Dol)1 => (Glc)2 (GlcNAc)2 (Man)9 (PP-Dol)1. Dolichyl D-glucosyl phosphate + G10598 <=> Dolichyl phosphate + G10599 (R06263, EC 2.4.1.265). Catalysed by alpha-1,3-glucosyltransferase: SAPIO_CDS1695.
(15) (Glc)2 (GlcNAc)2 (Man)9 (PP-Dol)1 => (Glc)3 (GlcNAc)2 (Man)9 (PP-Dol)1. Dolichyl D-glucosyl phosphate + G10599 <=> Dolichyl phosphate + G00008 (R06264, EC 2.4.1.256). Catalysed by alpha-1,2-glucosyltransferase: SAPIO_CDS7584.

Further reactions
- (GlcNAc)4 (Man)3 (Asn)1 => (GlcNAc)5 (Man)3 (Asn)1. UDP-N-acetyl-D-glucosamine + G00015 <=> UDP + G00019 (R05986, EC 2.4.1.144). Catalysed by beta-1,4-mannosyl-glycoprotein beta-1,4-N-acetylglucosaminyltransferase: SAPIO_CDS4054.
- (Glc)3 (GlcNAc)2 (Man)9 (PP-Dol)1 + Protein asparagine => Dolichyl diphosphate + (Glc)3 (GlcNAc)2 (Man)9 (Asn)1. Protein asparagine + G00008 <=> Dolichyl diphosphate + G00009 (R05976, EC 2.4.99.18). Catalysed by dolichyl-diphosphooligosaccharide---protein glycosyltransferase: SAPIO_CDS3107; dolichyl-diphosphooligosaccharide---protein glycosyltransferase subunit 1 (ribophorin I): SAPIO_CDS3346; dolichyl-diphosphooligosaccharide---protein glycosyltransferase subunit 2 (ribophorin II): SAPIO_CDS5477; dolichyl-diphosphooligosaccharide---protein glycosyltransferase subunit DAD1/OST2: SAPIO_CDS3452; dolichyl-diphosphooligosaccharide---protein glycosyltransferase subunit 3/6: SAPIO_CDS8545; dolichyl-diphosphooligosaccharide---protein glycosyltransferase subunit DDOST/WBP1: SAPIO_CDS9957.
- GDP-mannose + Dolichyl phosphate => Dolichyl phosphate D-mannose. GDP-mannose + Dolichyl phosphate <=> GDP + Dolichyl phosphate D-mannose (R01009, EC 2.4.1.83). Catalysed by dolichol-phosphate mannosyltransferase: SAPIO_CDS0141; dolichol phosphate-mannose biosynthesis regulatory protein: SAPIO_CDS0229; dolichol-phosphate mannosyltransferase subunit 3: SAPIO_CDS9104.
- Dolichyl diphosphate => Dolichyl phosphate. Dolichyl diphosphate + H2O <=> Dolichyl phosphate + Orthophosphate (R01004, EC 3.6.1.43). Catalysed by dolichyldiphosphatase: SAPIO_CDS10440.
- Polyprenol => Dolichol. Dolichol + NADP+ <=> Polyprenol + NADPH + H+ (R12299, EC 1.3.1.94). Catalysed by 3-oxo-5-alpha-steroid 4-dehydrogenase 3 / polyprenol reductase: SAPIO_CDS5846.
- ditrans,polycis-Polyprenal => Dolichal. Dolichal + NADP+ <=> ditrans,polycis-Polyprenal + NADPH + H+ (R13444, EC 1.3.1.94). Catalysed by 3-oxo-5-alpha-steroid 4-dehydrogenase 3 / polyprenol reductase: SAPIO_CDS5846.

Interactions and regulation (reference wiring, genes placed by orthology)
- SAPIO_CDS3217 [MAN1B] is linked to SAPIO_CDS5444 [MAN1A_C] group (SAPIO_CDS5444 [MAN1A_C], SAPIO_CDS4402 [MAN1A_C], SAPIO_CDS10803 [MAN1A_C], SAPIO_CDS2043 [MAN1A_C]) (relation type not given).

Modules complete in this genome
- N-glycosylation by oligosaccharyltransferase (M00072)
- N-glycan precursor trimming (M00073)
